Chlorocyclohexane and chlorobenzene degradation - Pectobacterium parmentieri RNS 08-42-1A
KEGG pathway ppar00361
Organism: Pectobacterium parmentieri RNS 08-42-1A (Prokaryotes > Bacteria > Enterobacteria > Pectobacterium)
Genes are placed on KEGG's reference pathway by orthology. The organism may not use every step.
Class: Metabolism > Xenobiotics biodegradation and metabolism

## Reactions
- 2,5-Dichloro-carboxymethylenebut-2-en-4-olide => 2,5-Dichloro-4-oxohex-2-enedioate. 2,5-Dichloro-carboxymethylenebut-2-en-4-olide + H2O <=> 2,5-Dichloro-4-oxohex-2-enedioate (R06835, EC 3.1.1.45). Catalysed by carboxymethylenebutenolidase: A8F97_19685.
- cis-2-Chloro-4-carboxymethylenebut-2-en-1,4-olide => 2-Chloromaleylacetate. cis-2-Chloro-4-carboxymethylenebut-2-en-1,4-olide + H2O <=> 2-Chloromaleylacetate (R05511, EC 3.1.1.45). Catalysed by carboxymethylenebutenolidase: A8F97_19685.
- trans-4-Carboxymethylenebut-2-en-4-olide => 2-Maleylacetate. trans-4-Carboxymethylenebut-2-en-4-olide + H2O <=> 2-Maleylacetate (R06838, EC 3.1.1.45). Catalysed by carboxymethylenebutenolidase: A8F97_19685.
- cis-4-Carboxymethylenebut-2-en-4-olide => 2-Maleylacetate. cis-4-Carboxymethylenebut-2-en-4-olide + H2O <=> 2-Maleylacetate (R03893, EC 3.1.1.45). Catalysed by carboxymethylenebutenolidase: A8F97_19685.
- Protoanemonin => cis-Acetylacrylate. Protoanemonin + H2O <=> cis-Acetylacrylate (R05510, EC 3.1.1.45). Catalysed by carboxymethylenebutenolidase: A8F97_19685.
- 2,3,5-Trichlorodienelactone => 2,3,5-Trichloromaleylacetate. 2,3,5-Trichlorodienelactone + H2O <=> 2,3,5-Trichloromaleylacetate (R09136, EC 3.1.1.45). Catalysed by carboxymethylenebutenolidase: A8F97_19685.
